L-valine degradation in Amycolatopsis sulphurea

Class: Amino-acid degradation. Proteins placed by automatic annotation (unreviewed entries).

Member: 3-hydroxyisobutyrate dehydrogenase (EC 1.1.1.31). Genes: ATK36_6228 (A0A2A9FHM9)
  3-hydroxy-2-methylpropanoate + NAD(+) = 2-methyl-3-oxopropanoate + NADH + H(+) [RHEA:17681]
